# RNA processing > organelle machinery > RNA modification > C-to-U RNA editing > PPR-type RNA editing factor activities > RNA editing factor (CWM1)

Organism: Pisum sativum
Source: MapMan bin assignment (PLAZA 5.0)

Genes assigned to this bin (1):
- Psat7g253880

Identifier: 16.11.3.3.4.61
Parent bin: RNA processing > organelle machinery > RNA modification > C-to-U RNA editing > PPR-type RNA editing factor activities
